Pentose phosphate pathway in Myxococcus stipitatus DSM 14675

Class: Carbohydrate degradation. Proteins placed by automatic annotation (unreviewed entries).

Sub-pathway: D-ribose 5-phosphate from D-ribulose 5-phosphate (non-oxidative stage)
Step 1 of 1: ribose-5-phosphate isomerase (EC 5.3.1.6). Genes: rpiA (MYSTI_06062, L7UHG1)
  aldehydo-D-ribose 5-phosphate = D-ribulose 5-phosphate [RHEA:14657]

Sub-pathway: D-glyceraldehyde 3-phosphate and beta-D-fructose 6-phosphate from D-ribose 5-phosphate and D-xylulose 5-phosphate (non-oxidative stage)
Step 2 of 3: transaldolase (EC 2.2.1.2). Genes: tal (MYSTI_06540, L7UIH4), tal (MYSTI_06832, L7UJM6)
  D-sedoheptulose 7-phosphate + D-glyceraldehyde 3-phosphate = D-erythrose 4-phosphate + beta-D-fructose 6-phosphate [RHEA:17053]

Sub-pathway: D-ribulose 5-phosphate from D-glucose 6-phosphate (oxidative stage)
Step 1 of 3: glucose-6-phosphate dehydrogenase (NADP(+)) (EC 1.1.1.49); glucose-6-phosphate dehydrogenase [NAD(P)(+)] (EC 1.1.1.363). Genes: zwf (MYSTI_01001, L7U3C9)
  D-glucose 6-phosphate + NADP(+) = 6-phospho-D-glucono-1,5-lactone + NADPH + H(+) [RHEA:15841]
Step 2 of 3: 6-phosphogluconolactonase (EC 3.1.1.31). Genes: pgl (MYSTI_01000, L7U777)
  6-phospho-D-glucono-1,5-lactone + H2O = 6-phospho-D-gluconate + H(+) [RHEA:12556]
Step 3 of 3: phosphogluconate dehydrogenase (NADP(+)-dependent, decarboxylating) (EC 1.1.1.44). Genes: MYSTI_00999 (L7U2A4)
  6-phospho-D-gluconate + NADP(+) = D-ribulose 5-phosphate + CO2 + NADPH [RHEA:10116]
